Pathway: Pertussis - Thiomonas arsenitoxydans
KEGG pathway thi05133
Organism: Thiomonas arsenitoxydans (Prokaryotes > Bacteria > Betaproteobacteria > Thiomonas)
Projected from a reference pathway through KEGG orthologs, so not all of it need apply to this organism.
Class: Human Diseases > Infectious disease: bacterial

Genes
  THI_1074: putative Integral outer membrane protein TolC, efflux pump component [K12340]
  THI_2241: putative type I secretion outer membrane TolC protein [K12340]
